Pyrimidine metabolism in Henningerozyma blattae
Subsystem of ecModel_batch (Yeast-Species-GEMs, ec_Tetrapisispora_blattae_GEM), a genome-scale metabolic model of Henningerozyma blattae. It holds 76 reactions and 28 genes.

- ATP [cytoplasm] + H2O [cytoplasm] -> ADP [cytoplasm] + H+ [extracellular] + phosphate [cytoplasm]. ATPase, cytosolic (EC 3.6.1.5, 3.6.3.6), encoded by YND1.
- 2 ATP + bicarbonate + H2O + L-glutamine -> 2 ADP + carbamoyl phosphate + 2 H+ + L-glutamate + phosphate in the cytoplasm. carbamoyl-phosphate synthase (glutamine-hydrolysing) (EC 2.1.3.2, 6.3.5.5), encoded by URA2 and CPA2 and CPA1.
- carbamoyl phosphate + L-aspartate -> H+ + N-carbamoyl-L-aspartate + phosphate in the cytoplasm. aspartate carbamoyltransferase (EC 2.1.3.2, 6.3.5.5), encoded by URA2.
- H+ + N-carbamoyl-L-aspartate -> (S)-dihydroorotate + H2O in the cytoplasm. dihydroorotase (reversible) (EC 3.5.2.3), encoded by URA4.
- (S)-dihydroorotate + H2O -> H+ + N-carbamoyl-L-aspartate in the cytoplasm. dihydroorotase (EC 3.5.2.3), encoded by URA4.
- (S)-dihydroorotate + fumarate + 3.268e-05 prot_I2H0C9 -> orotate + succinate in the cytoplasm. dihydoorotic acid dehydrogenase (No1), encoded by URA1.
- orotate + PRPP -> diphosphate + orotidine 5'-(dihydrogen phosphate) in the cytoplasm. orotate phosphoribosyltransferase (reversible) (EC 2.4.2.10), encoded by URA5 or URA10.
- diphosphate + orotidine 5'-(dihydrogen phosphate) -> orotate + PRPP in the cytoplasm. orotate phosphoribosyltransferase (EC 2.4.2.10), encoded by URA5 or URA10.
- PRPP + uracil -> diphosphate + UMP in the cytoplasm. uracil phosphoribosyltransferase (EC 2.4.2.9), encoded by FUR1.
- ATP + UMP + 1.4775e-06 prot_I2H0L6 -> ADP + UDP in the cytoplasm. UMP kinase (No1), encoded by URA6.
- H+ + orotidine 5'-(dihydrogen phosphate) + 4.8733e-07 prot_I2H0S3 -> CO2 + UMP in the cytoplasm. orotidine-5'-phosphate decarboxylase (No1), encoded by URA3.
- cytosine + H+ + H2O -> ammonium + uracil in the cytoplasm. cytosine deaminase (EC 3.5.4.1), encoded by FCY1.
- ADP + H2O -> AMP + H+ + phosphate in the cytoplasm. nucleoside diphosphatase (EC 3.6.1.5), encoded by YND1.
- GDP + H2O -> GMP + H+ + phosphate in the cytoplasm. nucleoside diphosphatase (EC 3.6.1.5), encoded by YND1.
- H2O + UDP -> H+ + phosphate + UMP in the cytoplasm. nucleoside diphosphatase (EC 3.6.1.5), encoded by YND1.
- GTP + H2O -> GDP + H+ + phosphate in the cytoplasm. nucleoside triphosphatase (EC 3.6.1.5), encoded by FUN12 or DNM1 or YND1.
- H2O + uridine -> D-ribose + uracil in the cytoplasm. uridine hydrolase (EC 3.2.2.3), encoded by URH1.
- cytidine + GTP + 8.6806e-05 prot_I2GWG2 -> CMP + GDP + H+ in the cytoplasm. cytidine kinase (GTP) (No1), encoded by URK1.
- ATP + GDP + 1.3323e-07 prot_I2GUT2 -> ADP + GTP in the cytoplasm. nucleoside diphosphate kinase (No1), encoded by YNK1.
- ATP + UDP + 1.3323e-07 prot_I2GUT2 -> ADP + UTP in the cytoplasm. nucleoside-diphosphate kinase (ATP:UDP) (No1), encoded by YNK1.
- H2O + UTP -> H+ + phosphate + UDP in the cytoplasm. nucleoside triphosphatase (EC 3.6.1.5), encoded by YND1.
- ATP + H2O + L-glutamine + UTP + 4.5687e-05 prot_I2H602 -> ADP + CTP + 2 H+ + L-glutamate + phosphate in the cytoplasm. CTP synthase (glutamine) (No1), encoded by URA7.
- CTP + H2O -> CDP + H+ + phosphate in the cytoplasm. nucleoside triphosphatase (EC 3.6.1.5), encoded by YND1.
- CDP + H2O -> CMP + H+ + phosphate in the cytoplasm. nucleoside diphosphatase (EC 3.6.1.5), encoded by YND1.
- ATP + CDP + 1.3323e-07 prot_I2GUT2 -> ADP + CTP in the cytoplasm. nucleoside diphosphate kinase (No1), encoded by YNK1.
- CDP + TRX1 -> pmet_r_0976 in the cytoplasm. ribonucleotide reductase (arm), encoded by RNR1 or RNR3 or RNR2.
- 0.00095785 prot_I2H9S9 + pmet_r_0976 -> dCDP + H2O + TRX1 disulphide in the cytoplasm. ribonucleotide reductase (No1), encoded by RNR1.
- ATP + dCDP + 1.3323e-07 prot_I2GUT2 -> ADP + dCTP in the cytoplasm. nucleoside diphosphate kinase (No1), encoded by YNK1.
- dCTP + H+ + H2O -> ammonium + dUTP in the cytoplasm. dCTP deaminase (EC 3.5.4.12), encoded by DCD1.
- dUTP + H2O + 6.1866e-07 prot_I2GX01 -> diphosphate + dUMP + H+ in the cytoplasm. dUTP diphosphatase (No1), encoded by HAM1.
- 5,10-methylenetetrahydrofolate + dUMP -> dihydrofolic acid + dTMP in the cytoplasm. thymidylate synthase (EC 2.1.1.45), encoded by CDC21.
- ATP + dTMP -> ADP + dTDP in the cytoplasm. dTMP kinase (EC 2.7.4.9), encoded by CDC8.
- ATP + dTDP + 2.0886e-05 prot_I2GUT2 -> ADP + dTTP in the cytoplasm. nucleoside diphosphate kinase (No1), encoded by YNK1.
- ammonium + dUMP -> dCMP + H+ + H2O in the cytoplasm. dCMP deaminase (reversible) (EC 3.5.4.12), encoded by DCD1.
- dCMP + H+ + H2O -> ammonium + dUMP in the cytoplasm. dCMP deaminase (EC 3.5.4.12), encoded by DCD1.
- ATP + dUMP + 4.7893e-05 prot_I2H0L6 -> ADP + dUDP in the cytoplasm. uridylate kinase (dUMP) (No1), encoded by URA6.
- ATP + dUDP + 1.3323e-07 prot_I2GUT2 -> ADP + dUTP in the cytoplasm. nucleoside diphosphate kinase (No1), encoded by YNK1.
- ADP + dUTP + 2.0886e-05 prot_I2GUT2 -> ATP + dUDP in the cytoplasm. nucleoside diphosphate kinase (reversible) (No1), encoded by YNK1.
- 0.00095785 prot_I2H801 + pmet_r_0976 -> dCDP + H2O + TRX1 disulphide in the cytoplasm. ribonucleotide reductase (No2), encoded by RNR2.
- ammonium + ATP + UTP + 4.5687e-05 prot_I2H602 -> ADP + CTP + 2 H+ + phosphate in the cytoplasm. CTP synthase (NH3) (No1), encoded by URA7.
- nicotinamide ribose + phosphate + 4.9603e-06 prot_I2H207 + 4.9603e-06 prot_I2H2T7 + 4.9603e-06 prot_I2H5X6 -> alpha-D-ribose 1-phosphate(2-) + H+ + nicotinamide in the cytoplasm. purine-nucleoside phosphorylase (No1), encoded by URH1 and MEU1 and PNP1.
- alpha-D-ribose 1-phosphate(2-) + guanine + 1.7581e-06 prot_I2H5X6 -> guanosine + phosphate in the cytoplasm. guanosine phosphorylase (reversible) (No1), encoded by PNP1.
- guanosine + phosphate + 4.7081e-06 prot_I2H5X6 -> alpha-D-ribose 1-phosphate(2-) + guanine in the cytoplasm. guanosine phosphorylase (No1), encoded by PNP1.
- alpha-D-ribose 1-phosphate(2-) + hypoxanthine + 2.1872e-06 prot_I2H5X6 -> inosine + phosphate in the cytoplasm. inosine phosphorylase (reversible) (No1), encoded by PNP1.
- inosine + phosphate + 2.3343e-06 prot_I2H5X6 -> alpha-D-ribose 1-phosphate(2-) + hypoxanthine in the cytoplasm. inosine phosphorylase (No1), encoded by PNP1.
- ADP + TRX1 -> pmet_r_0974 in the cytoplasm. ribonucleotide reductase (arm), encoded by RNR1 or RNR3 or RNR2.
- pmet_r_0974 + 0.00095785 prot_I2H9S9 -> dADP + H2O + TRX1 disulphide in the cytoplasm. ribonucleotide reductase (No1), encoded by RNR1.
- ATP + dADP + 1.3323e-07 prot_I2GUT2 -> ADP + dATP in the cytoplasm. nucleoside diphosphate kinase (No1), encoded by YNK1.
- pmet_r_0974 + 0.00095785 prot_I2H801 -> dADP + H2O + TRX1 disulphide in the cytoplasm. ribonucleotide reductase (No2), encoded by RNR2.
- ADP + TRX1 -> pmet_r_0975 in the nucleus. ribonucleotide reductase (arm), encoded by RNR1 or RNR3 or RNR2.
- 0.00095785 prot_I2H9S9 [cytoplasm] + pmet_r_0975 [nucleus] -> dADP [nucleus] + H2O [nucleus] + TRX1 disulphide [nucleus]. ribonucleotide reductase (No1), encoded by RNR1.
- 0.00095785 prot_I2H801 [cytoplasm] + pmet_r_0975 [nucleus] -> dADP [nucleus] + H2O [nucleus] + TRX1 disulphide [nucleus]. ribonucleotide reductase (No2), encoded by RNR2.
- CDP + TRX1 -> pmet_r_0977 in the nucleus. ribonucleotide reductase (arm), encoded by RNR1 or RNR3 or RNR2.
- 0.00095785 prot_I2H9S9 [cytoplasm] + pmet_r_0977 [nucleus] -> dCDP [nucleus] + H2O [nucleus] + TRX1 disulphide [nucleus]. ribonucleotide reductase (No1), encoded by RNR1.
- 0.00095785 prot_I2H801 [cytoplasm] + pmet_r_0977 [nucleus] -> dCDP [nucleus] + H2O [nucleus] + TRX1 disulphide [nucleus]. ribonucleotide reductase (No2), encoded by RNR2.
- GDP + TRX1 -> pmet_r_0978 in the cytoplasm. ribonucleotide reductase (arm), encoded by RNR1 or RNR3 or RNR2.
- 0.00095785 prot_I2H9S9 + pmet_r_0978 -> dGDP + H2O + TRX1 disulphide in the cytoplasm. ribonucleotide reductase (No1), encoded by RNR1.
- ATP + dGDP + 1.3323e-07 prot_I2GUT2 -> ADP + dGTP in the cytoplasm. nucleoside diphosphate kinase (No1), encoded by YNK1.
- 0.00095785 prot_I2H801 + pmet_r_0978 -> dGDP + H2O + TRX1 disulphide in the cytoplasm. ribonucleotide reductase (No2), encoded by RNR2.
- GDP + TRX1 -> pmet_r_0979 in the nucleus. ribonucleotide reductase (arm), encoded by RNR1 or RNR3 or RNR2.
- 0.00095785 prot_I2H9S9 [cytoplasm] + pmet_r_0979 [nucleus] -> dGDP [nucleus] + H2O [nucleus] + TRX1 disulphide [nucleus]. ribonucleotide reductase (No1), encoded by RNR1.
- 0.00095785 prot_I2H801 [cytoplasm] + pmet_r_0979 [nucleus] -> dGDP [nucleus] + H2O [nucleus] + TRX1 disulphide [nucleus]. ribonucleotide reductase (No2), encoded by RNR2.
- ATP [nucleus] + UMP [nucleus] + 1.4775e-06 prot_I2H0L6 [cytoplasm] -> ADP [nucleus] + UDP [nucleus]. UMP kinase (No1), encoded by URA6.
- ATP + uridine + 8.6806e-05 prot_I2GWG2 -> ADP + H+ + UMP in the cytoplasm. uridine kinase (ATP:uridine) (No1), encoded by URK1.
- GTP + uridine + 8.6806e-05 prot_I2GWG2 -> GDP + H+ + UMP in the cytoplasm. uridine kinase (GTP:uridine) (No1), encoded by URK1.
- ATP [nucleus] + dUMP [nucleus] + 4.7893e-05 prot_I2H0L6 [cytoplasm] -> ADP [nucleus] + dUDP [nucleus]. uridylate kinase (dUMP) (No1), encoded by URA6.
- L-allothreonine + NADP(+) -> H+ + L-2-amino-3-oxobutanoate + NADPH in the cytoplasm. L-allo-threonine dehydrogenase (EC 1.1.1.381), encoded by YMR226C.
- H+ + L-2-amino-3-oxobutanoate + NADPH -> L-allothreonine + NADP(+) in the cytoplasm. L-allo-threonine dehydrogenase (reversible) (EC 1.1.1.381), encoded by YMR226C.
- L-serine + NADP(+) -> H+ + L-alpha-formylglycine + NADPH in the cytoplasm. L-serine dehydrogenase (EC 1.1.1.381), encoded by YMR226C.
- H2O + IDP -> H+ + IMP + phosphate in the cytoplasm. nucleoside diphosphatase (EC 3.6.1.5), encoded by YND1.
- H2O + ITP -> H+ + IDP + phosphate in the cytoplasm. nucleoside triphosphatase (EC 3.6.1.5), encoded by YND1.
- ATP + IDP + 1.3323e-07 prot_I2GUT2 -> ADP + ITP in the cytoplasm. nucleoside diphosphate kinase (No1), encoded by YNK1.
- ATP + dIDP + 1.3323e-07 prot_I2GUT2 -> ADP + dITP in the cytoplasm. nucleoside diphosphate kinase (No1), encoded by YNK1.
- ADP + dITP + 2.0886e-05 prot_I2GUT2 -> ATP + dIDP in the cytoplasm. nucleoside diphosphate kinase (reversible) (No1), encoded by YNK1.
- guanosine [mitochondrion] + phosphate [mitochondrion] + 4.7081e-06 prot_I2H5X6 [cytoplasm] -> alpha-D-ribose 1-phosphate(2-) [mitochondrion] + guanine [mitochondrion]. guanosine phosphorylase (No1), encoded by PNP1.
- alpha-D-ribose 1-phosphate(2-) [mitochondrion] + guanine [mitochondrion] + 1.7581e-06 prot_I2H5X6 [cytoplasm] -> guanosine [mitochondrion] + phosphate [mitochondrion]. guanosine phosphorylase (reversible) (No1), encoded by PNP1.

Genes: URA2, YND1, CPA2, CPA1, FCY1, DCD1, URA4, CDC8, YMR226C, FUN12, DNM1, URA5, URA10, CDC21, FUR1, URH1, URA7, URK1, HAM1, URA1, YNK1, URA3, MEU1, PNP1, RNR1, RNR3, RNR2, URA6